MapMan bin: DNA damage response > nonhomologous end-joining (NHEJ) repair > LIG4-XRCC4 ligase complex > component XRCC4
Species: Solanum tuberosum
Database: MapMan bin assignment (PLAZA 5.0)
Identifier: 14.4.3.2
Parent bin: DNA damage response > nonhomologous end-joining (NHEJ) repair > LIG4-XRCC4 ligase complex

Genes assigned to this bin (1):
- LOC102589344 (DNA repair protein XRCC4-like)
